Lus10016801.g targets
Linum usitatissimum, PlantRegMap

Targets with a motif in a conserved element (225):
Lus10000823.g Lus10001082.g Lus10001649.g Lus10001805.g Lus10001956.g Lus10002805.g Lus10003057.g Lus10004216.g Lus10004236.g Lus10004733.g Lus10004854.g Lus10005848.g Lus10005924.g Lus10005927.g Lus10006067.g Lus10006090.g Lus10006469.g Lus10006781.g Lus10006958.g Lus10007105.g Lus10007686.g Lus10007804.g Lus10007838.g Lus10008141.g Lus10008305.g
Lus10008595.g Lus10009136.g Lus10009327.g Lus10009416.g Lus10010189.g Lus10010223.g Lus10010278.g Lus10010398.g Lus10010523.g Lus10010598.g Lus10010751.g Lus10010752.g Lus10010965.g Lus10011341.g Lus10011412.g Lus10011483.g Lus10011851.g Lus10013099.g Lus10013630.g Lus10013766.g Lus10013775.g Lus10013941.g Lus10014002.g Lus10014349.g Lus10014356.g
Lus10014431.g Lus10014517.g Lus10014756.g Lus10014833.g Lus10014859.g Lus10014999.g Lus10015052.g Lus10015188.g Lus10015261.g Lus10015292.g Lus10015529.g Lus10015568.g Lus10015633.g Lus10015646.g Lus10016413.g Lus10016464.g Lus10016569.g Lus10016718.g Lus10016850.g Lus10016987.g Lus10017118.g Lus10017390.g Lus10017408.g Lus10017452.g Lus10017738.g
Lus10017946.g Lus10017996.g Lus10018007.g Lus10018145.g Lus10018213.g Lus10018335.g Lus10018410.g Lus10018509.g Lus10018549.g Lus10018584.g Lus10018615.g Lus10018623.g Lus10018759.g Lus10019110.g Lus10019235.g Lus10019303.g Lus10019348.g Lus10019453.g Lus10019538.g Lus10019619.g Lus10019678.g Lus10019707.g Lus10019746.g Lus10019852.g Lus10019891.g
Lus10020043.g Lus10020385.g Lus10020480.g Lus10020655.g Lus10020658.g Lus10020690.g Lus10020846.g Lus10021588.g Lus10021602.g Lus10021658.g Lus10021861.g Lus10022380.g Lus10022412.g Lus10022492.g Lus10022595.g Lus10022616.g Lus10023268.g Lus10023377.g Lus10023489.g Lus10023696.g Lus10023762.g Lus10024662.g Lus10024893.g Lus10025037.g Lus10025244.g
Lus10025419.g Lus10025420.g Lus10025421.g Lus10025614.g Lus10025754.g Lus10026064.g Lus10026088.g Lus10026100.g Lus10026485.g Lus10026826.g Lus10027909.g Lus10027971.g Lus10028065.g Lus10028219.g Lus10028251.g Lus10028273.g Lus10028373.g Lus10029057.g Lus10029071.g Lus10029216.g Lus10029243.g Lus10029420.g Lus10029883.g Lus10029886.g Lus10030127.g
Lus10030390.g Lus10030819.g Lus10030820.g Lus10030986.g Lus10031462.g Lus10031510.g Lus10031953.g Lus10032061.g Lus10032170.g Lus10032377.g Lus10032440.g Lus10032612.g Lus10032625.g Lus10033084.g Lus10033451.g Lus10033452.g Lus10033525.g Lus10033871.g Lus10033957.g Lus10034065.g Lus10034091.g Lus10034199.g Lus10035148.g Lus10035207.g Lus10035383.g
Lus10035909.g Lus10035990.g Lus10036326.g Lus10036343.g Lus10036452.g Lus10036453.g Lus10036476.g Lus10036655.g Lus10036785.g Lus10037060.g Lus10037448.g Lus10037451.g Lus10037651.g Lus10037666.g Lus10037722.g Lus10037932.g Lus10038108.g Lus10038215.g Lus10038225.g Lus10038273.g Lus10038389.g Lus10038489.g Lus10038515.g Lus10038665.g Lus10038960.g
Lus10039160.g Lus10039471.g Lus10039752.g Lus10039857.g Lus10040063.g Lus10040130.g Lus10040217.g Lus10040513.g Lus10040692.g Lus10040912.g Lus10040928.g Lus10040955.g Lus10041392.g Lus10041474.g Lus10041673.g Lus10041914.g Lus10041991.g Lus10042218.g Lus10042681.g Lus10042778.g Lus10042926.g Lus10042942.g Lus10043120.g Lus10043123.g Lus10043382.g
